# Benzoate degradation - Staphylococcus hominis
KEGG pathway shom00362
Organism: Staphylococcus hominis (Prokaryotes > Bacteria > Bacilli > Staphylococcus)
The steps and any description are KEGG's general ones. This genome's genes are matched to them by orthology.
Class: Metabolism > Xenobiotics biodegradation and metabolism

Reactions
* Catechol => 2-Hydroxymuconate semialdehyde. Catechol + Oxygen <=> 2-Hydroxymuconate semialdehyde (R00816, EC 1.13.11.2). Catalysed by catechol 2,3-dioxygenase: EGX58_00810, EGX58_06310.
* 2-Hydroxy-2,4-pentadienoate => 4-Hydroxy-2-oxopentanoate. 2-Hydroxy-2,4-pentadienoate + H2O <=> 4-Hydroxy-2-oxopentanoate (R02601, EC 4.2.1.80). Catalysed by 2-keto-4-pentenoate hydratase: EGX58_04180.
* 2-Hydroxymuconate <=> gamma-Oxalocrotonate (R03966, EC 5.3.2.6). Catalysed by 4-oxalocrotonate tautomerase: EGX58_11040.
* Acetoacetyl-CoA => Acetyl-CoA. 2 Acetyl-CoA <=> CoA + Acetoacetyl-CoA (R00238, EC 2.3.1.9). Catalysed by acetyl-CoA C-acetyltransferase: EGX58_03315, EGX58_06155.
* 3-Sulfocatechol => 2-Hydroxymuconate. 3-Sulfocatechol + Oxygen + H2O <=> 2-Hydroxymuconate + Sulfite (R07795, EC 1.13.11.2). Catalysed by catechol 2,3-dioxygenase: EGX58_00810, EGX58_06310.
